A KEGG organism pathway
Organism: Tauraco erythrolophus (red-crested turaco) (Eukaryotes > Animals > Birds > other Neoaves)
The steps and any description are KEGG's general ones. This genome's genes are matched to them by orthology.
Only part of this genome's gene assignments is listed here.

## Genes
DHFR (104382686): dihydrofolate reductase [K00287; EC 1.5.1.3]
MTHFD1 (104382482): C-1-tetrahydrofolate synthase, cytoplasmic [K00288; EC 1.5.1.5, 3.5.4.9, 6.3.4.3]
104380260: betaine--homocysteine S-methyltransferase 1 [K00544; EC 2.1.1.5]
MTR (104374245): methionine synthase-like [K00548; EC 2.1.1.13]
TYMS (104383825): thymidylate synthase [K00560; EC 2.1.1.45]
SHMT1 (104379664): serine hydroxymethyltransferase, cytosolic [K00600; EC 2.1.2.1]
SHMT2 (104381985): serine hydroxymethyltransferase, mitochondrial [K00600; EC 2.1.2.1]
104373299: solute carrier organic anion transporter family member 1C1-like [K05043]
ABCC1 (104377400): LOW QUALITY PROTEIN: multidrug resistance-associated protein 1-like [K05665; EC 7.6.2.3]
ABCC3 (104370538): canalicular multispecific organic anion transporter 2 [K05667]
ABCC5 (104377432): multidrug resistance-associated protein 5 [K05668]
ABCG2 (104383055): ATP-binding cassette sub-family G member 2 [K05681]
104384556: ATP-binding cassette sub-family G member 2-like [K05681]
104379699: LOW QUALITY PROTEIN: solute carrier family 22 member 6-A-like [K08203]
104381155: folate receptor gamma-like [K13649]
104383051: riboflavin-binding protein [K13649]
SLCO2B1 (104380274): LOW QUALITY PROTEIN: solute carrier organic anion transporter family member 2B1 [K14352]
SLC19A1 (104381583): LOW QUALITY PROTEIN: folate transporter 1 [K14609]
SLC46A1 (104377031): proton-coupled folate transporter [K14613]
MTHFR (104378985): LOW QUALITY PROTEIN: methylenetetrahydrofolate reductase [K25004; EC 1.5.1.53]

The pathway described above: Folate transport and metabolism - Tauraco erythrolophus (red-crested turaco)
KEGG pathway teo04981
Class: Organismal Systems > Digestive system
